Clusters of the STRING functional association network
Organism: Ensifer meliloti

Band 7 domain, and ACT domain: AIM00067.1, AIM00068.1, AIM00069.1, hflK, ftsH
Imelysin, and CorA, cytoplasmic domain: AIL98171.1, corA, AIL98173.1, AIL98174.1, AIL98175.1
Thiamine transport, and Alcohol binding: AIM01128.1, AIM01129.1, AIM01130.1, tbpA, thiP, thiQ
Mixed, incl. Quorum sensing, and Nickel cation binding: AIL98748.1, AIL98785.1, AIL98786.1, AIL98989.1, AIL99625.1, AIL99818.1, AIL99819.1, AIL99822.1, AIL99823.1, cobW, AIL99828.1, AIM00161.1, AIM00162.1, AIM00165.1, AIM00166.1, ureG, ureF, ureE, AIM00414.1, AIM00415.1, AIM00416.1, AIM00417.1, AIM00418.1, ureC, AIM00420.1, AIM00421.1, ureB, AIM00423.1, ureA, ureD, AIM00427.1, AIM00428.1, AIM00429.1, AIM00431.1, AIM00432.1, livM, AIM00434.1, AIM00528.1, AIM00529.1, AIM00530.1, AIM00531.1, AIM00532.1, AIM00533.1, AIM00534.1, AIM00535.1, AIM00536.1, AIM00737.1, AIM00738.1, AIM00913.1, AIM00914.1, AIM00915.1, AIM00916.1, AIM00917.1
Quorum sensing, and Uncharacterised conserved protein UCP029730: AIL98748.1, AIL98989.1, AIL99625.1, AIL99818.1, AIL99819.1, AIL99822.1, AIL99823.1, cobW, AIL99828.1, AIM00161.1, AIM00162.1, AIM00165.1, AIM00166.1, AIM00429.1, AIM00431.1, AIM00432.1, livM, AIM00434.1, AIM00528.1, AIM00529.1, AIM00530.1, AIM00531.1, AIM00532.1, AIM00533.1, AIM00534.1, AIM00535.1, AIM00536.1, AIM00737.1, AIM00738.1, AIM00913.1, AIM00914.1, AIM00915.1, AIM00916.1, AIM00917.1
Mixed, incl. Leucine-binding protein domain, and ABC transporter, permease: AIL98748.1, AIL98989.1, AIL99625.1, AIL99818.1, AIL99819.1, AIL99822.1, AIL99823.1, cobW, AIL99828.1, AIM00429.1, AIM00431.1, AIM00432.1, livM, AIM00434.1, AIM00531.1, AIM00532.1, AIM00533.1, AIM00534.1, AIM00535.1, AIM00913.1, AIM00914.1, AIM00915.1, AIM00916.1, AIM00917.1
ABC transporter, permease, and Branched-chain amino acid ATP-binding cassette transporter, C-terminal: AIL98989.1, AIM00429.1, AIM00431.1, AIM00432.1, livM, AIM00434.1, AIM00531.1, AIM00532.1, AIM00533.1, AIM00534.1, AIM00535.1, AIM00913.1, AIM00914.1, AIM00915.1, AIM00916.1, AIM00917.1
ABC transporter, permease, and Leucine binding: AIL98989.1, AIM00429.1, AIM00431.1, AIM00432.1, livM, AIM00434.1, AIM00531.1, AIM00532.1, AIM00533.1, AIM00534.1, AIM00535.1
Mixed, incl. Leucine binding, and Branched-chain amino acid transmembrane transporter activity: AIM00531.1, AIM00532.1, AIM00533.1, AIM00534.1, AIM00535.1
Mixed, incl. Branched-chain amino acid transmembrane transporter activity, and Branched-chain amino acid ATP-binding cassette transporter, C-terminal: AIM00913.1, AIM00914.1, AIM00915.1, AIM00916.1, AIM00917.1
Mixed, incl. Carbon utilization, and Solute-binding protein family 5, conserved site: AIL99818.1, AIL99819.1, AIL99822.1, AIL99823.1, cobW, AIL99828.1
Mixed, incl. Isochorismatase-like, and Uncharacterised conserved protein UCP029730: AIM00161.1, AIM00162.1, AIM00165.1, AIM00166.1, AIM00528.1, AIM00529.1, AIM00530.1, AIM00536.1
Mixed, incl. Nickel cation binding, and Peroxiredoxin-5-like: ureG, ureF, ureE, AIM00414.1, AIM00415.1, AIM00416.1, AIM00417.1, AIM00418.1, ureC, AIM00420.1, AIM00421.1, ureB, AIM00423.1, ureA, ureD
Nickel cation binding: ureG, ureF, ureE, ureC, ureB, ureA, ureD
Mixed, incl. Peroxiredoxin-5-like, and Antibiotic biosynthesis monooxygenase: AIM00414.1, AIM00415.1, AIM00416.1, AIM00417.1, AIM00418.1
Mixed, incl. NusB family, and Peptidase M48: rlmE, AIL98583.1, AIM01198.1, htpX, AIM01200.1
Mixed, incl. Gfo/Idh/MocA-like oxidoreductase, N-terminal, and Xylose isomerase-like TIM barrel: AIL97954.1, AIL97956.1, AIL97957.1, AIL97960.1, AIL97961.1, AIL97962.1, AIL97963.1, AIL97964.1, AIL97965.1, AIL97966.1, AIL97967.1, AIL97968.1, AIL97969.1, AIL97970.1, AIL98038.1, AIL98148.1, iolB, iolE, iolD, iolC, AIL98208.1, AIL98209.1, AIL98210.1, AIL98649.1, AIL98650.1, AIL98651.1, AIL98652.1, AIL98653.1, AIL98979.1, AIL99566.1, AIL99790.1, AIL99791.1, AIL99792.1, AIL99793.1, AIM00836.1, AIM00837.1, AIM00904.1, AIM01003.1, AIM01004.1, AIM01005.1, AIM01072.1, AIM01073.1, AIM01074.1
Mixed, incl. Gfo/Idh/MocA-like oxidoreductase, C-terminal, and Xylose isomerase-like TIM barrel: AIL97960.1, AIL97961.1, AIL97962.1, AIL97963.1, AIL97964.1, AIL97965.1, AIL97966.1, AIL97967.1, AIL97968.1, AIL97969.1, AIL97970.1, AIL98038.1, AIL98148.1, iolB, iolE, iolD, iolC, AIL98208.1, AIL98209.1, AIL98210.1, AIL99566.1, AIL99790.1, AIL99791.1, AIL99792.1, AIL99793.1, AIM00836.1, AIM00837.1, AIM00904.1, AIM01003.1, AIM01004.1, AIM01005.1, AIM01072.1, AIM01073.1, AIM01074.1
Mixed, incl. Xylose isomerase-like TIM barrel, and Gfo/Idh/MocA-like oxidoreductase, C-terminal: AIL98038.1, AIL98148.1, iolB, iolE, iolD, iolC, AIL98208.1, AIL98209.1, AIL98210.1, AIL99566.1, AIL99790.1, AIL99791.1, AIL99792.1, AIL99793.1, AIM00836.1, AIM00837.1, AIM00904.1, AIM01003.1, AIM01004.1, AIM01005.1, AIM01072.1, AIM01073.1, AIM01074.1
Inositol phosphate metabolism, and Oxidoreductase family, NAD-binding Rossmann fold: AIL98038.1, AIL98148.1, iolB, iolE, iolD, iolC, AIL98208.1, AIL98209.1, AIL98210.1, AIL99566.1, AIM00836.1, AIM00837.1, AIM00904.1
Inositol metabolic process, and pfkB family carbohydrate kinase: iolB, iolE, iolD, iolC, AIL98210.1
Xylose isomerase-like TIM barrel, and Oxidoreductase family, NAD-binding Rossmann fold: AIL98038.1, AIL98148.1, AIL99566.1, AIM00836.1, AIM00837.1, AIM00904.1
Mixed, incl. Homoserine dehydrogenase, NAD binding domain, and Cell killing: AIL99790.1, AIL99791.1, AIL99792.1, AIL99793.1, AIM01003.1, AIM01004.1, AIM01005.1
Mixed, incl. Oxidoreductase family, C-terminal alpha/beta domain, and Protein of unknown function (DUF993): AIL97960.1, AIL97961.1, AIL97962.1, AIL97963.1, AIL97964.1, AIL97965.1, AIL97966.1, AIL97967.1, AIL97968.1, AIL97969.1, AIL97970.1
Oxidoreductase family, C-terminal alpha/beta domain, and Protein of unknown function (DUF993): AIL97966.1, AIL97967.1, AIL97968.1, AIL97969.1, AIL97970.1
Oxidoreductase family, C-terminal alpha/beta domain, and Bacterial extracellular solute-binding protein: AIL97960.1, AIL97961.1, AIL97962.1, AIL97963.1, AIL97964.1
Galactonate catabolic process, and Gluconolactonase activity: AIL98649.1, AIL98650.1, AIL98651.1, AIL98652.1, AIL98979.1
Mixed, incl. Starch and sucrose metabolism, and Helix_turn _helix lactose operon repressor: AIL98334.1, AIL98519.1, AIL98523.1, AIL99798.1, AIM00164.1, AIM00354.1, AIM00386.1, AIM00387.1, AIM00388.1, AIM00389.1, AIM00394.1, AIM00475.1, AIM00517.1, AIM00835.1, xylA, xylB, AIM00840.1, AIM00841.1, AIM00911.1, AIM00923.1
Mixed, incl. Starch and sucrose metabolism, and Helix_turn _helix lactose operon repressor: AIL98334.1, AIL98519.1, AIL98523.1, AIL99798.1, AIM00164.1, AIM00354.1, AIM00388.1, AIM00475.1, AIM00517.1, AIM00835.1, xylA, xylB, AIM00840.1, AIM00841.1, AIM00923.1
Mixed, incl. Xylose metabolism, and L-threonine catabolic process to glycine: AIM00475.1, AIM00517.1, xylA, xylB, AIM00840.1, AIM00841.1
Starch and sucrose metabolism, and Hexitol metabolic process: AIL98334.1, AIL98523.1, AIM00164.1, AIM00354.1, AIM00388.1, AIM00835.1, AIM00923.1
Putative sugar-binding domain, and Hexitol metabolic process: AIM00386.1, AIM00387.1, AIM00389.1, AIM00394.1, AIM00911.1
Mixed, incl. ABC-type transporter activity, and Bacterial extracellular solute-binding protein: ugpC, AIL98037.1, AIL98039.1, AIL98040.1, AIL98041.1, AIL98520.1, AIL98521.1, AIL98522.1, ugpC-2, AIL99794.1, AIL99795.1, AIL99796.1, AIL99797.1, AIM00175.1, AIM00176.1, AIM00177.1, AIM00178.1, AIM00179.1, AIM00180.1, AIM00181.1, AIM00182.1, AIM00183.1, AIM00184.1, AIM00185.1, AIM00186.1, AIM00187.1, AIM00188.1, AIM00189.1, AIM00190.1, AIM00191.1, AIM00192.1, AIM00197.1, AIM00390.1, AIM00391.1, AIM00392.1, AIM00393.1, AIM00460.1, AIM00461.1, AIM00462.1, ugpC-3, AIM00505.1, AIM00678.1, AIM00679.1, AIM00952.1, AIM00954.1, AIM00955.1, AIM00956.1, AIM00957.1, AIM00958.1, AIM00959.1, ugpC-4, AIM01000.1, AIM01001.1, AIM01002.1, ugpC-5, AIM01174.1, AIM01175.1, AIM01176.1
ABC-type transporter activity, and Bacterial extracellular solute-binding protein: ugpC, AIL98037.1, AIL98039.1, AIL98040.1, AIL98041.1, AIL98520.1, AIL98521.1, AIL98522.1, ugpC-2, AIL99794.1, AIL99795.1, AIL99796.1, AIL99797.1, AIM00390.1, AIM00391.1, AIM00392.1, AIM00393.1, AIM00460.1, AIM00461.1, AIM00462.1, ugpC-3, AIM00952.1, AIM00954.1, AIM00955.1, AIM00956.1, AIM00957.1, AIM00958.1, AIM00959.1, ugpC-4, AIM01000.1, AIM01001.1, AIM01002.1, ugpC-5, AIM01174.1, AIM01175.1, AIM01176.1
Mixed, incl. ABC transporter, maltose/maltodextrin import, MalK-like, and Bacterial extracellular solute-binding protein: ugpC, AIL98037.1, AIL98039.1, AIL98040.1, AIL98041.1, AIL98520.1, AIL98521.1, AIL98522.1, ugpC-2, AIL99794.1, AIL99795.1, AIL99796.1, AIL99797.1, AIM00390.1, AIM00391.1, AIM00392.1, AIM00393.1, AIM00460.1, AIM00461.1, AIM00462.1, ugpC-3, ugpC-4, AIM01000.1, AIM01001.1, AIM01002.1, ugpC-5, AIM01174.1, AIM01175.1, AIM01176.1
Mixed, incl. Bacterial extracellular solute-binding protein, and MalK, OB fold domain: AIL98039.1, AIL98040.1, AIL98041.1, AIL99794.1, AIL99795.1, AIL99796.1, AIL99797.1, AIM00460.1, AIM00461.1, AIM00462.1, ugpC-3, ugpC-4, AIM01000.1, AIM01001.1, AIM01002.1, ugpC-5, AIM01174.1, AIM01175.1, AIM01176.1
Mixed, incl. glycerol-3-phosphate transmembrane transport, and Bacterial extracellular solute-binding protein: AIL98039.1, AIL98040.1, AIL98041.1, ugpC-4, AIM01000.1, AIM01001.1, AIM01002.1
Mixed, incl. MalK, OB fold domain, and Bacterial extracellular solute-binding protein: AIL99794.1, AIL99795.1, AIL99796.1, AIL99797.1, ugpC-5, AIM01174.1, AIM01175.1, AIM01176.1
Transport-associated OB, type 2, and Bacterial extracellular solute-binding protein: AIL98037.1, AIM00390.1, AIM00391.1, AIM00392.1, AIM00393.1
Catalytic activity, acting on DNA, and DNA replication: dnaQ, gyrB, polA, dnaX, xseA, AIL98188.1, rsmI, AIL98190.1, AIL98192.1, dnaA, mutS, mutL, rnhB, xseB, rnhA, radA, AIL98954.1, AIL98978.1, uvrC, parC, AIL99112.1, dinB, topA, dprA, parE, AIL99335.1, uvrA, AIL99381.1, gyrA, AIL99429.1, lexA, AIL99520.1, mfd, AIL99522.1, recG, recJ, recA, uvrB, AIM00091.1, ligA, recN, recQ, dnaG, AIM00567.1, AIM00696.1, ruvB, ruvA, ruvC, priA, AIM01207.1
